Pathway: Lipopolysaccharide biosynthesis - Thalassoporum mexicanum
KEGG pathway pseu00540
Organism: Thalassoporum mexicanum (Prokaryotes > Bacteria > Cyanobacteriota > Thalassoporum)
The steps and any description are KEGG's general ones. This genome's genes are matched to them by orthology.
Class: Metabolism > Glycan biosynthesis and metabolism

Lipopolysaccharide (LPS) is the major component of the outer membrane of Gram-negative bacteria consisting of three domains: a hydrophobic anchor called lipid A, a non-repeating core oligosaccharide (OS) and a repetitive glycan polymer called O-antigen or O-polysaccharide (O-PS). The enzymes for the biosynthesis of lipid A are well conserved among Gram-negative bacterial species. The core OS connecting lipid A with O-antigen is divided into inner and outer parts. Five core types, K-12 and R1-R4, are identified in Escherichia coli, with the common inner part composed of Kdo (ketodeoxyoctulosonic acid) and Hep (heptose) residues and the outer part made of various sugar residues. O-antigen is the most variable part used for serotyping of pathogenic Escherichia coli, where about 170 types are known. All three domains are involved in toxicity, pathogenicity, antimicrobial resistance and other activities.

[Reactions]
  UDP-N-acetyl-alpha-D-glucosamine => UDP-3-O-(3-hydroxytetradecanoyl)-N-acetylglucosamine. (3R)-3-Hydroxytetradecanoyl-[acyl-carrier protein] + UDP-N-acetyl-alpha-D-glucosamine <=> Acyl-carrier protein + UDP-3-O-(3-hydroxytetradecanoyl)-N-acetylglucosamine (R04567, EC 2.3.1.129). Catalysed by UDP-N-acetylglucosamine acyltransferase: Pse7367_2323.
  UDP-3-O-(3-hydroxytetradecanoyl)-N-acetylglucosamine => UDP-3-O-(3-hydroxytetradecanoyl)-D-glucosamine. UDP-3-O-(3-hydroxytetradecanoyl)-N-acetylglucosamine + H2O <=> UDP-3-O-(3-hydroxytetradecanoyl)-D-glucosamine + Acetate (R04587, EC 3.5.1.108). Catalysed by UDP-3-O-[3-hydroxymyristoyl] N-acetylglucosamine deacetylase: Pse7367_2321.
  UDP-3-O-(3-hydroxytetradecanoyl)-D-glucosamine => UDP-2,3-bis(3-hydroxytetradecanoyl)glucosamine. UDP-3-O-(3-hydroxytetradecanoyl)-D-glucosamine + (3R)-3-Hydroxytetradecanoyl-[acyl-carrier protein] <=> UDP-2,3-bis(3-hydroxytetradecanoyl)glucosamine + Acyl-carrier protein (R04550, EC 2.3.1.191). Catalysed by UDP-3-O-[3-hydroxymyristoyl] glucosamine N-acyltransferase: Pse7367_1500.
  UDP-2,3-bis(3-hydroxytetradecanoyl)glucosamine + Lipid X => Lipid A disaccharide. UDP-2,3-bis(3-hydroxytetradecanoyl)glucosamine + Lipid X <=> UDP + Lipid A disaccharide (R04606, EC 2.4.1.182). Catalysed by lipid-A-disaccharide synthase: Pse7367_0030.

[Compounds on the reference map, across all species]
UDP-N-acetyl-alpha-D-glucosamine; D-Ribulose 5-phosphate; Acyl-carrier protein; D-Arabinose 5-phosphate; 3-Deoxy-D-manno-octulosonate; Octadecanoyl-[acyl-carrier protein]; CMP-3-deoxy-D-manno-octulosonate; 3-Deoxy-D-manno-octulosonate 8-phosphate; UDP-2,3-bis(3-hydroxytetradecanoyl)glucosamine; UDP-3-O-(3-hydroxytetradecanoyl)-N-acetylglucosamine; Lipid X; 2,3,2'3'-Tetrakis(3-hydroxytetradecanoyl)-D-glucosaminyl-1,6-beta-D-glucosamine 1,4'-bisphosphate; Lipid A disaccharide; Dodecanoyl-[acyl-carrier protein]; Sedoheptulose 7-phosphate; Tetradecanoyl-[acp]; UDP-3-O-(3-hydroxytetradecanoyl)-D-glucosamine; 3-Deoxy-D-manno-octulosonyl-lipid IV(A); KDO2-lipid IVA; KDO2-lipid A; Lauroyl-KDO2-lipid IV(A); ADP-D-glycero-beta-D-manno-heptose; ADP-L-glycero-beta-D-manno-heptose; D-glycero-beta-D-manno-Heptose 7-phosphate; D-glycero-beta-D-manno-Heptose 1-phosphate; D-glycero-beta-D-manno-Heptose 1,7-bisphosphate; 4-O-Phospho-alpha-Kdo-(2->6)-lipid IVA; D-glycero-alpha-D-manno-Heptose 7-phosphate; D-glycero-alpha-D-manno-Heptose 1,7-bisphosphate; D-glycero-alpha-D-manno-Heptose 1-phosphate; GDP-D-glycero-alpha-D-manno-heptose; Lipid IIA; alpha-Kdo-(2->4)-alpha-Kdo-(2->6)-[4-P-L-Ara4N]-lipid A; (9Z)-Hexadec-9-enoyl-KDO2-lipid IV(A); KDO2-lipid A 1-diphosphate; PEtN-KDO2-lipid A; KDO2-lipid A 1-(2-aminoethyl diphosphate); KDO2-lipid A 1,4'-bis(2-aminoethyl diphosphate); Lipid IVB; Deacyl-lipid IVB; Deacyl-lipid IVA; H. pylori KDO2-lipid A; Palmitoleoyl-myristoyl-KDO2-lipid A; 3'-O-Deacylated KDO2-lipid A; C16-KDO2-lipid A; 1-Dephospho-KDO2-lipid A; 1-PEtN-KDO2-lipid A; 1-PEtN-KDO-lipid A; 4'-Dephosphorylated 1-PEtN-KDO-lipid A; H. pylori KDO-lipid A; Stearoyl-KDO2-lipid IVA; Lipid IIB; (S)-2-Hydroxymyristate-modified lipid A; H. pylori KDO2-lipid IVA

[Related pathways]
  Pentose phosphate pathway; Amino sugar and nucleotide sugar metabolism
